Organism: Paraprevotella clara YIT 11840. Proteins placed by automatic annotation (unreviewed entries).

Sub-pathway: 2-dehydro-3-deoxy-D-gluconate from pectin
Step 4 of 5: 5-dehydro-4-deoxy-D-glucuronate isomerase (EC 5.3.1.17). Genes: kduI (HMPREF9441_01074, G5SP79)
  5-dehydro-4-deoxy-D-glucuronate = 3-deoxy-D-glycero-2,5-hexodiulosonate [RHEA:23896]

Pathway: pectin degradation (glycan metabolism) in Paraprevotella clara YIT 11840.
